Cellular respiration > oxidative phosphorylation > cytochrome c oxidase complex > accessory assembly components > component COX16
Chenopodium quinoa, MapMan bin assignment (PLAZA 5.0)

Identifier: 2.4.5.2.4
Parent bin: Cellular respiration > oxidative phosphorylation > cytochrome c oxidase complex > accessory assembly components

Genes assigned to this bin (1):
- LOC110688002 (uncharacterized LOC110688002)
